Pathway: Riboflavin metabolism - Actinomyces oris
KEGG pathway aos00740
Organism: Actinomyces oris (Prokaryotes > Bacteria > Actinomycetota > Actinomyces)
Genes are placed on KEGG's reference pathway by orthology. The organism may not use every step.
Class: Metabolism > Metabolism of cofactors and vitamins

Riboflavin biosynthesis, plants and bacteria, GTP => riboflavin/FMN/FAD (module M00125, partly present):
1) GTP => 2,5-Diamino-6-(5-phospho-D-ribosylamino)pyrimidin-4(3H)-one. GTP + 4 H2O <=> Formate + 2,5-Diamino-6-(5-phospho-D-ribosylamino)pyrimidin-4(3H)-one + 2 Orthophosphate (R00425, EC 3.5.4.25). Catalysed by 3,4-dihydroxy 2-butanone 4-phosphate synthase / GTP cyclohydrolase II: AXE84_12180.
2) 2,5-Diamino-6-(5-phospho-D-ribosylamino)pyrimidin-4(3H)-one => 5-Amino-6-(5'-phosphoribosylamino)uracil. 2,5-Diamino-6-(5-phospho-D-ribosylamino)pyrimidin-4(3H)-one + H2O <=> 5-Amino-6-(5'-phosphoribosylamino)uracil + Ammonia (R03459, EC 3.5.4.26). Catalysed by diaminohydroxyphosphoribosylaminopyrimidine deaminase / 5-amino-6-(5-phosphoribosylamino)uracil reductase: AXE84_12170.
3) 5-Amino-6-(5'-phosphoribosylamino)uracil => 5-Amino-6-(5'-phospho-D-ribitylamino)uracil. 5-Amino-6-(5'-phospho-D-ribitylamino)uracil + NADP+ <=> 5-Amino-6-(5'-phosphoribosylamino)uracil + NADPH + H+ (R03458, EC 1.1.1.193). Catalysed by diaminohydroxyphosphoribosylaminopyrimidine deaminase / 5-amino-6-(5-phosphoribosylamino)uracil reductase: AXE84_12170.
4) 5-Amino-6-(5'-phospho-D-ribitylamino)uracil => 5-Amino-6-(1-D-ribitylamino)uracil. Reaction R07280. No gene is listed for this step.
5) New starting compound: D-Ribulose 5-phosphate => L-3,4-Dihydroxybutan-2-one 4-phosphate. D-Ribulose 5-phosphate <=> L-3,4-Dihydroxybutan-2-one 4-phosphate + Formate (R07281, EC 4.1.99.12). Catalysed by 3,4-dihydroxy 2-butanone 4-phosphate synthase / GTP cyclohydrolase II: AXE84_12180.
6) 5-Amino-6-(1-D-ribitylamino)uracil + L-3,4-Dihydroxybutan-2-one 4-phosphate => 6,7-Dimethyl-8-(D-ribityl)lumazine. 5-Amino-6-(1-D-ribitylamino)uracil + L-3,4-Dihydroxybutan-2-one 4-phosphate <=> 6,7-Dimethyl-8-(D-ribityl)lumazine + 2 H2O + Orthophosphate (R04457, EC 2.5.1.78). Catalysed by 6,7-dimethyl-8-ribityllumazine synthase: AXE84_12185.
7) 6,7-Dimethyl-8-(D-ribityl)lumazine => Riboflavin. 2 6,7-Dimethyl-8-(D-ribityl)lumazine <=> Riboflavin + 5-Amino-6-(1-D-ribitylamino)uracil (R00066, EC 2.5.1.9). Catalysed by riboflavin synthase: AXE84_12175.
8) Riboflavin => FMN. ATP + Riboflavin <=> ADP + FMN (R00549, EC 2.7.1.26). Catalysed by riboflavin kinase / FMN adenylyltransferase: AXE84_09485.
9) FMN => FAD. ATP + FMN <=> Diphosphate + FAD (R00161, EC 2.7.7.2). Catalysed by riboflavin kinase / FMN adenylyltransferase: AXE84_09485.

Further reactions:
* FMN => Reduced FMN. Reduced FMN + NADP+ <=> FMN + NADPH + H+ (R05706, EC 1.5.1.38). Catalysed by FMN reductase: AXE84_08365.
